FAD biosynthesis in Paramagnetospirillum marisnigri

Class: Cofactor biosynthesis. Proteins placed by automatic annotation (unreviewed entries).

Sub-pathway: FAD from FMN
Step 1 of 1: FAD synthase (EC 2.7.7.2); riboflavin kinase (EC 2.7.1.26). Genes: A6A04_01400 (A0A178MUQ5)
  FMN + ATP + H(+) = FAD + diphosphate [RHEA:17237]
  riboflavin + ATP = FMN + ADP + H(+) [RHEA:14357]
